Pik3r6
Organism: Mus musculus (translated from human by orthology)
Evidence: text mining, prediction, high-throughput screens or automatic expansion of pathway diagrams; not curated as such by hand
Identifier: Q3U6Q4
Protein name: Phosphoinositide 3-kinase regulatory subunit 6

Text-mined or predicted regulation:
Transcription factors without a cited paper, each regulates transcription of Pik3r6: Cebpa, Ctcf, Ets1, Fos, Runx1 [PAZAR, DoRothEA confidence D]; Ebf1 [ENCODE-proximal, ReMap, DoRothEA confidence D]; Mef2c, Pax5, Rbpj, Stat5a, Usf2 [ReMap, DoRothEA confidence D]